Fatty Acid Degradation in Nitrospira japonica
Subsystem of EMBL GEMs Nitrospira japonica, a genome-scale metabolic model of Nitrospira japonica. It holds 3 reactions and 3 genes.
The model file names no subsystems; reactions are grouped by the subsystem or pathway that their identifiers have in BiGG, VMH, KEGG or MetaCyc, so a group may be only a fragment of its pathway.

1. Acyl-CoA dehydrogenase (butanoyl-CoA) (ACOAD1), EC 1.3.99.2
   Crotonoyl-CoA + H+ + NADH → Butanoyl-CoA + NAD+  (cytosol)
   Genes: WP_080885344.1

2. Acyl-CoA dehydrogenase (hexanoyl-CoA) (ACOAD2), EC 1.3.1.44
   H+ + Trans-Hex-2-enoyl-CoA + NADH → Hexanoyl-CoA (n-C6:0CoA) + NAD+  (cytosol)
   Genes: WP_080885344.1

3. Fatty acid  CoA ligase  tetradecanoate (FACOAL140)
   ATP + CoA + Tetradecanoate (n-C14:0) → AMP + Diphosphate + Tetradecanoyl-CoA (n-C14:0CoA)  (cytosol)
   Genes: WP_080885366.1 or WP_080887097.1